Folate transport and metabolism - Lysobacter gummosus
KEGG pathway lgu04981
Organism: Lysobacter gummosus (Prokaryotes > Bacteria > other Gammaproteobacteria > Lysobacter)
Genes are placed on KEGG's reference pathway by orthology. The organism may not use every step.
Class: Organismal Systems > Digestive system

## Genes
* LG3211_0934: 5-formyltetrahydrofolate cyclo-ligase [K01934; EC 6.3.3.2]
* dhfrIII (LG3211_3899): dihydrofolate reductase type 3 [K00287; EC 1.5.1.3]
* LG3211_4103: serine hydroxymethyltransferase family protein [K00600; EC 2.1.2.1]
* thyA (LG3211_3901): thymidylate synthase [K00560; EC 2.1.1.45]
* LG3211_2692: homocysteine S-methyltransferase family protein [K00548; EC 2.1.1.13]
* metH (LG3211_2694): methionine synthase [K00548; EC 2.1.1.13]
